Aminoacyl-tRNA biosynthesis - Salmonella bongori NCTC 12419
KEGG pathway sbg00970
Organism: Salmonella bongori NCTC 12419 (Prokaryotes > Bacteria > Enterobacteria > Salmonella)
The steps and any description are KEGG's general ones. This genome's genes are matched to them by orthology.
Class: Genetic Information Processing > Translation

Reactions:
- L-Tyrosine => L-Tyrosyl-tRNA(Tyr). ATP + L-Tyrosine + tRNA(Tyr) <=> AMP + Diphosphate + L-Tyrosyl-tRNA(Tyr) (R02918, EC 6.1.1.1). Catalysed by tyrosyl-tRNA synthetase: tyrS (SBG_1273).
- L-Alanine => L-Alanyl-tRNA. ATP + L-Alanine + tRNA(Ala) <=> AMP + Diphosphate + L-Alanyl-tRNA (R03038, EC 6.1.1.7). Catalysed by alanyl-tRNA synthetase: alaS (SBG_2447).
- L-Arginine => L-Arginyl-tRNA(Arg). ATP + L-Arginine + tRNA(Arg) <=> AMP + Diphosphate + L-Arginyl-tRNA(Arg) (R03646, EC 6.1.1.19). Catalysed by arginyl-tRNA synthetase: argS (SBG_1744).
- L-Asparagine => L-Asparaginyl-tRNA(Asn). ATP + L-Asparagine + tRNA(Asn) <=> AMP + Diphosphate + L-Asparaginyl-tRNA(Asn) (R03648, EC 6.1.1.22). Catalysed by asparaginyl-tRNA synthetase: asnS (SBG_0854).
- L-Cysteine => L-Cysteinyl-tRNA(Cys). ATP + L-Cysteine + tRNA(Cys) <=> AMP + Diphosphate + L-Cysteinyl-tRNA(Cys) (R03650, EC 6.1.1.16). Catalysed by cysteinyl-tRNA synthetase: cysS (SBG_0458).
- L-Glutamine => Glutaminyl-tRNA. ATP + L-Glutamine + tRNA(Gln) <=> AMP + Diphosphate + Glutaminyl-tRNA (R03652, EC 6.1.1.18). Catalysed by glutaminyl-tRNA synthetase: glnS (SBG_0576).
- Glycine => Glycyl-tRNA(Gly). ATP + Glycine + tRNA(Gly) <=> AMP + Diphosphate + Glycyl-tRNA(Gly) (R03654, EC 6.1.1.14). Catalysed by glycyl-tRNA synthetase alpha chain: glyQ (SBG_3250); glycyl-tRNA synthetase beta chain: glyS (SBG_3249).
- L-Histidine => L-Histidyl-tRNA(His). ATP + L-Histidine + tRNA(His) <=> AMP + Diphosphate + L-Histidyl-tRNA(His) (R03655, EC 6.1.1.21). Catalysed by histidyl-tRNA synthetase: hisS (SBG_2298).
- L-Isoleucine => L-Isoleucyl-tRNA(Ile). ATP + L-Isoleucine + tRNA(Ile) <=> AMP + Diphosphate + L-Isoleucyl-tRNA(Ile) (R03656, EC 6.1.1.5). Catalysed by isoleucyl-tRNA synthetase: ileS (SBG_0044).
- L-Leucine => L-Leucyl-tRNA. ATP + L-Leucine + tRNA(Leu) <=> AMP + Diphosphate + L-Leucyl-tRNA (R03657, EC 6.1.1.4). Catalysed by leucyl-tRNA synthetase: leuS (SBG_0555).
- L-Lysine => L-Lysyl-tRNA. ATP + L-Lysine + tRNA(Lys) <=> AMP + Diphosphate + L-Lysyl-tRNA (R03658, EC 6.1.1.6). Catalysed by lysyl-tRNA synthetase, class II: lysS (SBG_2634).
- L-Methionine => L-Methionyl-tRNA. ATP + L-Methionine + tRNA(Met) <=> AMP + Diphosphate + L-Methionyl-tRNA (R03659, EC 6.1.1.10). Catalysed by methionyl-tRNA synthetase: metG (SBG_1968).
- L-Methionyl-tRNA + 10-Formyltetrahydrofolate <=> Tetrahydrofolate + N-Formylmethionyl-tRNA (R03940, EC 2.1.2.9). Catalysed by methionyl-tRNA formyltransferase: fmt (SBG_3018).
- L-Phenylalanine => L-Phenylalanyl-tRNA(Phe). ATP + L-Phenylalanine + tRNA(Phe) <=> AMP + Diphosphate + L-Phenylalanyl-tRNA(Phe) (R03660, EC 6.1.1.20). Catalysed by phenylalanyl-tRNA synthetase alpha chain: pheS (SBG_1189); phenylalanyl-tRNA synthetase beta chain: pheT (SBG_1190).
- L-Proline => L-Prolyl-tRNA(Pro). ATP + L-Proline + tRNA(Pro) <=> AMP + Diphosphate + L-Prolyl-tRNA(Pro) (R03661, EC 6.1.1.15). Catalysed by prolyl-tRNA synthetase: proS (SBG_0233).
- L-Serine => L-Seryl-tRNA(Ser). ATP + L-Serine + tRNA(Ser) <=> AMP + Diphosphate + L-Seryl-tRNA(Ser) (R03662, EC 6.1.1.11). Catalysed by seryl-tRNA synthetase: serS (SBG_0819).
- L-Threonine => L-Threonyl-tRNA(Thr). ATP + L-Threonine + tRNA(Thr) <=> AMP + Diphosphate + L-Threonyl-tRNA(Thr) (R03663, EC 6.1.1.3). Catalysed by threonyl-tRNA synthetase: thrS (SBG_1185).
- L-Tryptophan => L-Tryptophanyl-tRNA(Trp). ATP + L-Tryptophan + tRNA(Trp) <=> AMP + Diphosphate + L-Tryptophanyl-tRNA(Trp) (R03664, EC 6.1.1.2). Catalysed by tryptophanyl-tRNA synthetase: trpS (SBG_3088), trpS2 (SBG_3924).
- L-Valine => L-Valyl-tRNA(Val). ATP + L-Valine + tRNA(Val) <=> AMP + Diphosphate + L-Valyl-tRNA(Val) (R03665, EC 6.1.1.9). Catalysed by valyl-tRNA synthetase: valS (SBG_3895).
- L-Aspartate => L-Aspartyl-tRNA(Asp). tRNA(Asp) + L-Aspartate + ATP <=> L-Aspartyl-tRNA(Asp) + Diphosphate + AMP (R05577, EC 6.1.1.12). Catalysed by aspartyl-tRNA synthetase: aspS (SBG_1736).
- L-Glutamate => L-Glutamyl-tRNA(Glu). tRNA(Glu) + L-Glutamate + ATP <=> L-Glutamyl-tRNA(Glu) + Diphosphate + AMP (R05578, EC 6.1.1.17). Catalysed by glutamyl-tRNA synthetase: gltX (SBG_2221).
- L-Serine => L-Seryl-tRNA(Sec). ATP + L-Serine + tRNA(Sec) <=> AMP + Diphosphate + L-Seryl-tRNA(Sec) (R08218, EC 6.1.1.11). Catalysed by seryl-tRNA synthetase: serS.
- L-Seryl-tRNA(Sec) => L-Selenocysteinyl-tRNA(Sec). L-Seryl-tRNA(Sec) + Selenophosphoric acid <=> L-Selenocysteinyl-tRNA(Sec) + Orthophosphate (R08219, EC 2.9.1.1). Catalysed by L-seryl-tRNA(Ser) seleniumtransferase: selA (SBG_3266), SBG_3870.

Other genes on the map:
- tRNA-Ala (tRNA-Ala-1): tRNA-Ala [K14218]
- tRNA-Ala (tRNA-Ala-2): tRNA-Ala [K14218]
- tRNA-Ala (tRNA-Ala-3): tRNA-Ala [K14218]
- tRNA-Ala (tRNA-Ala-4): tRNA-Ala [K14218]
- tRNA-Ala (tRNA-Ala-5): tRNA-Ala [K14218]
- tRNA-Arg (tRNA-Arg-1): tRNA-Arg [K14219]
- tRNA-Arg (tRNA-Arg-2): tRNA-Arg [K14219]
- tRNA-Arg (tRNA-Arg-3): tRNA-Arg [K14219]
- tRNA-Arg (tRNA-Arg-4): tRNA-Arg [K14219]
- tRNA-Arg (tRNA-Arg-5): tRNA-Arg [K14219]
- tRNA-Arg (tRNA-Arg-6): tRNA-Arg [K14219]
- tRNA-Arg (tRNA-Arg-7): tRNA-Arg [K14219]
- tRNA-Arg (tRNA-Arg-8): tRNA-Arg [K14219]
- tRNA-Arg (tRNA-Arg-9): tRNA-Arg [K14219]
- tRNA-Asn (tRNA-Asn-1): tRNA-Asn [K14220]
- tRNA-Asn (tRNA-Asn-2): tRNA-Asn [K14220]
- tRNA-Asn (tRNA-Asn-3): tRNA-Asn [K14220]
- tRNA-Asn (tRNA-Asn-4): tRNA-Asn [K14220]
- tRNA-Asp (tRNA-Asp-1): tRNA-Asp [K14221]
- tRNA-Asp (tRNA-Asp-2): tRNA-Asp [K14221]
- tRNA-Asp (tRNA-Asp-3): tRNA-Asp [K14221]
- tRNA-Cys: tRNA-Cys [K14222]
- tRNA-Gln (tRNA-Gln-1): tRNA-Gln [K14223]
- tRNA-Gln (tRNA-Gln-2): tRNA-Gln [K14223]
- tRNA-Gln (tRNA-Gln-3): tRNA-Gln [K14223]
- tRNA-Gln (tRNA-Gln-4): tRNA-Gln [K14223]
- tRNA-Glu (tRNA-Glu-1): tRNA-Glu [K14224]
- tRNA-Glu (tRNA-Glu-2): tRNA-Glu [K14224]
- tRNA-Glu (tRNA-Glu-3): tRNA-Glu [K14224]
- tRNA-Glu (tRNA-Glu-4): tRNA-Glu [K14224]
- tRNA-Gly (tRNA-Gly-1): tRNA-Gly [K14225]
- tRNA-Gly (tRNA-Gly-2): tRNA-Gly [K14225]
- tRNA-Gly (tRNA-Gly-3): tRNA-Gly [K14225]
- tRNA-Gly (tRNA-Gly-4): tRNA-Gly [K14225]
- tRNA-Gly (tRNA-Gly-5): tRNA-Gly [K14225]
- tRNA-His: tRNA-His [K14226]
- tRNA-Ile (tRNA-Ile-1): tRNA-Ile [K14227]
- tRNA-Ile (tRNA-Ile-2): tRNA-Ile [K14227]
- tRNA-Ile (tRNA-Ile-3): tRNA-Ile [K14227]
- tRNA-Leu (tRNA-Leu-1): tRNA-Leu [K14228]
- tRNA-Leu (tRNA-Leu-2): tRNA-Leu [K14228]
- tRNA-Leu (tRNA-Leu-3): tRNA-Leu [K14228]
- tRNA-Leu (tRNA-Leu-4): tRNA-Leu [K14228]
- tRNA-Leu (tRNA-Leu-5): tRNA-Leu [K14228]
- tRNA-Leu (tRNA-Leu-6): tRNA-Leu [K14228]
- tRNA-Leu (tRNA-Leu-7): tRNA-Leu [K14228]
- tRNA-Leu (tRNA-Leu-8): tRNA-Leu [K14228]
- tRNA-Lys (tRNA-Lys-1): tRNA-Lys [K14229]
- tRNA-Lys (tRNA-Lys-2): tRNA-Lys [K14229]
- tRNA-Lys (tRNA-Lys-3): tRNA-Lys [K14229]
- tRNA-Lys (tRNA-Lys-4): tRNA-Lys [K14229]
- tRNA-Lys (tRNA-Lys-5): tRNA-Lys [K14229]
- tRNA-Met (tRNA-Met-1): tRNA-Met [K14230]
- tRNA-Met (tRNA-Met-2): tRNA-Met [K14230]
- tRNA-Met (tRNA-Met-3): tRNA-Met [K14230]
- tRNA-Met (tRNA-Met-4): tRNA-Met [K14230]
- tRNA-Met (tRNA-Met-5): tRNA-Met [K14230]
- tRNA-Met (tRNA-Met-6): tRNA-Met [K14230]
- tRNA-Phe (tRNA-Phe-1): tRNA-Phe [K14231]
- tRNA-Phe (tRNA-Phe-2): tRNA-Phe [K14231]
- tRNA-Pro (tRNA-Pro-1): tRNA-Pro [K14232]
- tRNA-Pro (tRNA-Pro-2): tRNA-Pro [K14232]
- tRNA-Pro (tRNA-Pro-3): tRNA-Pro [K14232]
- tRNA-Ser (tRNA-Ser-1): tRNA-Ser [K14233]
- tRNA-Ser (tRNA-Ser-2): tRNA-Ser [K14233]
- tRNA-Ser (tRNA-Ser-3): tRNA-Ser [K14233]
- tRNA-Ser (tRNA-Ser-4): tRNA-Ser [K14233]
- tRNA-Ser (tRNA-Ser-5): tRNA-Ser [K14233]
- tRNA-Ser (tRNA-Ser-6): tRNA-Ser [K14233]
- tRNA-Thr (tRNA-Thr-1): tRNA-Thr [K14234]
- tRNA-Thr (tRNA-Thr-2): tRNA-Thr [K14234]
- tRNA-Thr (tRNA-Thr-3): tRNA-Thr [K14234]
- tRNA-Thr (tRNA-Thr-4): tRNA-Thr [K14234]
- tRNA-Trp: tRNA-Trp [K14235]
- tRNA-Tyr (tRNA-Tyr-1): tRNA-Tyr [K14236]
- tRNA-Tyr (tRNA-Tyr-2): tRNA-Tyr [K14236]
- tRNA-Tyr (tRNA-Tyr-3): tRNA-Tyr [K14236]
- tRNA-Val (tRNA-Val-1): tRNA-Val [K14237]
- tRNA-Val (tRNA-Val-2): tRNA-Val [K14237]
- tRNA-Val (tRNA-Val-3): tRNA-Val [K14237]
- tRNA-Val (tRNA-Val-4): tRNA-Val [K14237]
- tRNA-Val (tRNA-Val-5): tRNA-Val [K14237]
- tRNA-Val (tRNA-Val-6): tRNA-Val [K14237]
- tRNA-SeC(p) (tRNA-SeC_p_): tRNA-Sec [K14238]
